Methionine and cysteine metabolism in Dermacoccus nishinomiyaensis DSM 20448
Subsystem of AGORA2 Dermacoccus nishinomiyaensis DSM 20448, a genome-scale metabolic model of Dermacoccus nishinomiyaensis DSM 20448, version 2.01. It holds 22 reactions and 21 genes.

1. Adenosylhomocysteinase, EC 3.3.1.1
   S-Adenosyl-L-homocysteine + H2O <-> Adenosine + L-homocysteine  (cytosol)
   Genes: g.244937.CDS.2668 or g.244937.CDS.282

2. O-Acetyl-L-homoserine acetate-lyase, EC 2.5.1.49
   O-Acetyl-L-homoserine + Reduced thioredoxin + thiosulfate(2-) <-> Acetate + H+ + L-homocysteine + Sulfite + Oxidized thioredoxin  (cytosol)
   Genes: g.244937.CDS.1143 or g.244937.CDS.1775 or g.244937.CDS.1284 or g.244937.CDS.1669

3. cysteine synthase (Thiosulfate), EC 2.5.1.47
   O-Acetyl-L-serine + Reduced thioredoxin + thiosulfate(2-) <-> Acetate + L-cysteine + H+ + Sulfite + Oxidized thioredoxin  (cytosol)
   Genes: g.244937.CDS.223

4. Cysteine Desulfhydrase, EC 4.4.1.1
   L-cysteine + H2O -> Hydrogen sulfide + Ammonium + Pyruvate  (cytosol)
   Genes: g.244937.CDS.2123

5. O-acetylhomoserine (thiol)-lyase, EC 2.5.1.49
   O-Acetyl-L-homoserine + Hydrogen sulfide -> Acetate + H+ + L-homocysteine  (cytosol)
   Genes: g.244937.CDS.1775 or g.244937.CDS.1284 or g.244937.CDS.1143 or g.244937.CDS.1669

6. Cystathionine Beta-Synthase, EC 4.2.1.22
   L-homocysteine + L-serine -> L-cystathionine + H2O  (cytosol)
   Genes: g.244937.CDS.1524 or g.244937.CDS.1524

7. Cystathionine G-Lyase, EC 4.4.1.1
   L-cystathionine + H2O -> 2-Oxobutanoate + L-cysteine + Ammonium  (cytosol)
   Genes: g.244937.CDS.2123

8. O-Acetyl-L-homoserine succinate-lyase (adding cysteine), EC 2.5.1.48
   O-Acetyl-L-homoserine + L-cysteine -> Acetate + L-cystathionine + H+  (cytosol)
   Genes: g.244937.CDS.1494

9. O-succinylhomoserine lyase reversible, EC 4.2.99.9
   L-cysteine + O-Succinyl-L-homoserine <-> L-cystathionine + H+ + Succinate  (cytosol)
   Genes: g.244937.CDS.1494

10. Methionine Synthase, EC 2.1.1.13
   5-Methyltetrahydrofolate + L-homocysteine -> H+ + L-methionine + 5,6,7,8-Tetrahydrofolate  (cytosol)
   Genes: g.244937.CDS.1705

11. Methionine Adenosyltransferase, EC 2.5.1.6
   ATP + H2O + L-methionine -> S-Adenosyl-L-methionine + phosphate + Diphosphate  (cytosol)
   Genes: g.244937.CDS.1383

12. L-methionine-S-oxide reductase, reversible, EC 1.8.4.13, 1.8.4.14
   L-Methionine Sulfoxide + Reduced thioredoxin <-> H2O + L-methionine + Oxidized thioredoxin  (cytosol)
   Genes: g.244937.CDS.2065

13. cysteine synthase, EC 2.5.1.47
   O-Acetyl-L-serine + Hydrogen sulfide -> Acetate + L-cysteine + H+  (cytosol)
   Genes: g.244937.CDS.223

14. O-succinylhomoserine lyase (H2S), irreversible, EC 4.2.99.9
   Hydrogen sulfide + O-Succinyl-L-homoserine -> H+ + L-homocysteine + Succinate  (cytosol)
   Genes: g.244937.CDS.1775 or g.244937.CDS.1284 or g.244937.CDS.1143 or g.244937.CDS.1669

15. S-adenosylhomocysteine nucleosidase reversible, EC 3.2.2.9
   S-Adenosyl-L-homocysteine + H2O <-> Adenine + S-Ribosyl-L-homocysteine  (cytosol)
   Genes: g.244937.CDS.1653 and g.244937.CDS.1653

16. homoserine O-trans-acetylase, EC 2.3.1.31
   Acetyl-CoA + L-homoserine <-> O-Acetyl-L-homoserine + CoA  (cytosol)
   Genes: g.244937.CDS.1232 or g.244937.CDS.1732

17. 3-Mercaptolactate:NAD+ Oxidoreductase, EC 1.1.1.27
   3-Mercaptolactate + NAD+ <-> H+ + 3-mercaptopyruvate + NADH  (cytosol)
   Genes: g.244937.CDS.658

18. 3-Mercaptopyruvate Sulfurtransferase, EC 2.8.1.2
   hydrogen cyanide + 3-mercaptopyruvate -> H+ + Pyruvate + thiocyanate  (cytosol)
   Genes: g.244937.CDS.411

19. RE3009C
   Phosphoadenosine phosphosulfate + Reduced thioredoxin -> 2 H+ + adenosine 3,5-bismonophosphate(4-) + Sulfite + Oxidized thioredoxin  (cytosol)
   Genes: g.244937.CDS.1414 and g.244937.CDS.1414

20. Serine acetyltransferase (EC 2.3.1.30)
   Acetyl-CoA + L-serine -> O-Acetyl-L-serine + CoA  (cytosol)
   Genes: g.244937.CDS.67

21. O-succinylhomoserine lyase (elimination)
   H2O + O-Succinyl-L-homoserine -> 2-Oxobutanoate + H+ + Ammonium + Succinate  (cytosol)
   Genes: g.244937.CDS.1494

22. L-Serine Ammonia-Lyase Ec:4.3.1.17
   L-serine -> Ammonium + Pyruvate  (cytosol)
   Genes: g.244937.CDS.1193